Organism: Beta vulgaris subsp. vulgaris
Source: MapMan bin assignment (MapMan store resource 534)

Regulatory (PGR6) of homeostasis (1):
bv2_034760_pyct

MapMan bin: Coenzyme metabolism > prenylquinone biosynthesis > plastoquinone biosynthesis > accessory protein activities
Identifier: 7.8.4.3
Parent bin: Coenzyme metabolism > prenylquinone biosynthesis > plastoquinone biosynthesis
Child terms with annotated genes: Coenzyme metabolism > prenylquinone biosynthesis > plastoquinone biosynthesis > accessory protein activities > regulatory protein (PGR6) of plastoquinone homeostasis (1)
